A KEGG organism pathway
Organism: Asticcacaulis excentricus (Prokaryotes > Bacteria > Alphaproteobacteria > Asticcacaulis)
Projected from a reference pathway through KEGG orthologs, so not all of it need apply to this organism.

## Genes
Astex_2181: Undecaprenyl-phosphate galactose phosphotransferase [K03606; EC 2.7.8.31]
Astex_3155: Undecaprenyl-phosphate glucose phosphotransferase [K20997]
Astex_1833: serine O-acetyltransferase [K00640; EC 2.3.1.30]
Astex_2192: acyltransferase 3 [K16568]
Astex_2209: Oligosaccharide biosynthesis protein Alg14 like protein [K25903]
Astex_2208: Glycosyltransferase 28 domain protein [K25904]

The pathway described above: Exopolysaccharide biosynthesis - Asticcacaulis excentricus
KEGG pathway aex00543
Class: Metabolism > Glycan biosynthesis and metabolism

Extracellular polysaccharides or exopolysaccharides (EPS) are diverse macromolecules synthesized by microorganisms and secreted into the surrounding environment. Major parts of biofilms for bacterial communities are formed by exopolysaccharides, such as colonic acid, alginate, Psl polysaccharide, poly-N-acetyl-glucosamine and vibrio polysaccharide. Other examples of EPSs include amylovoran and stewartan in plant-pathogenic bacteria, as well as industrially used xanthan.
